RNA processing > RNA surveillance > exosome complex > associated co-factor activities > Nuclear Exosome Targeting (NEXT) activation complex > RNA helicase component MTR4/HEN2
Sequoiadendron giganteum, MapMan bin assignment (PLAZA 5.0)

Identifier: 16.4.1.2.3.1
Parent bin: RNA processing > RNA surveillance > exosome complex > associated co-factor activities > Nuclear Exosome Targeting (NEXT) activation complex

Genes assigned to this bin (1):
- SEGI_25524
